L-kynurenine degradation in Lichenicola cladoniae

Class: Amino-acid degradation. Proteins placed by automatic annotation (unreviewed entries).

Sub-pathway: L-alanine and anthranilate from L-kynurenine
Step 1 of 1: kynureninase (EC 3.7.1.3). Genes: kynU (HN018_18380, A0A6M8HU94)
  L-kynurenine + H2O = anthranilate + L-alanine + H(+) [RHEA:16813]
  3-hydroxy-L-kynurenine + H2O = 3-hydroxyanthranilate + L-alanine + H(+) [RHEA:25143]
